Organism: Coprinellus micaceus. Proteins placed by automatic annotation (unreviewed entries).

Other members. Genes: FA13DRAFT_1743388 (A0A4Y7SEP7), FA13DRAFT_1795296 (A0A4Y7SY69), FA13DRAFT_1764982 (A0A4Y7T577), FA13DRAFT_1792361 (A0A4Y7T877), FA13DRAFT_1791703 (A0A4Y7TBC3), FA13DRAFT_332874 (A0A4Y7TBN9), FA13DRAFT_1790218 (A0A4Y7TG74), FA13DRAFT_1753033 (A0A4Y7TMF3), FA13DRAFT_1762939 (A0A4Y7TNL5), FA13DRAFT_1762312 (A0A4Y7TPR3), FA13DRAFT_1771004 (A0A4Y7TTN1), FA13DRAFT_1770628 (A0A4Y7TWL3), FA13DRAFT_1657363 (A0A4Y7TX01), FA13DRAFT_1724097 (A0A4Y7U0C4), FA13DRAFT_1724325 (A0A4Y7U0Z6), FA13DRAFT_1679803 (A0A4Y7U1X3)

Pathway: protein ubiquitination (protein modification) in Coprinellus micaceus.
